Chlorella Ohadii GEM (fayazsoleymani/c_ohadii_GEM): L-arginine biosynthesis II (acetyl cycle)
Organism: Chlorella ohadii
6 reactions and 7 genes.
The model file names no subsystems; reactions are grouped by the subsystem or pathway that their identifiers have in BiGG, VMH, KEGG or MetaCyc, so a group may be only a fragment of its pathway.

1. arginosuccinate synthetase;argininosuccinate synthase, EC 6.3.4.5
   L-citrulline + ATP + L-aspartate => L-arginino-succinate + H+ + AMP + diphosphate  (chloroplast)
   Genes: KAI7836327.1 or KAI7836328.1

2. acetylglutamate synthase;N-acetylglutamate synthase;L-glutamate N-acetyltransferase
   L-glutamate + acetyl-CoA => N-acetyl-L-glutamate + H+ + CoA  (mitochondrion)
   Genes: KAI7838805.1

3. ornithine carbamoyltransferase;L-ornithine carbamoyltransferase;ornithine carbamoyltransferase, catabolic, EC 2.1.3.3
   carbamoyl phosphate [mitochondrion] + L-ornithine [mitochondrion] + 4.64741e-06 prot_KAI7845688.1 [0] => H+ [mitochondrion] + phosphate [mitochondrion] + L-citrulline [mitochondrion]
   Genes: KAI7841699.1

4. carbamoyl-phosphate synthetase;glutamine-dependent carbamoyl-phosphate synthase;carbamoyl-phosphate synthase (glutamine-hydrolysing);carbamoyl phosphate synthase;carbamoyl phosphate synthetase, EC 6.3.5.5
   H2O [cytoplasm] + 2 ATP [cytoplasm] + L-glutamine [cytoplasm] + hydrogencarbonate [cytoplasm] => pmet_CARBPSYN-RXN [0]
   Genes: KAI7835730.1 and KAI7841584.1 Closed in the default model.

5. ornithine acetyltransferase;acetylornithine acetyltransferase, EC 2.3.1.35
   L-glutamate [thylakoidPlastid] + N-acetyl-L-ornithine [thylakoidPlastid] + 1.65407e-05 prot_KAI7845624.1 [0] => N-acetyl-L-glutamate [thylakoidPlastid] + L-ornithine [thylakoidPlastid]
   Genes: KAI7840233.1

6. acetylglutamate synthase;N-acetylglutamate synthase;L-glutamate N-acetyltransferase_thylakoidPlastid
   H+ + CoA + N-acetyl-L-glutamate => L-glutamate + acetyl-CoA  (thylakoidPlastid)
   Genes: KAI7840233.1

Genes: KAI7836327.1, KAI7836328.1, KAI7838805.1, KAI7841699.1, KAI7840233.1, KAI7835730.1, KAI7841584.1